Organism: Candidatus Ishikawaella capsulata Mpkobe. Proteins placed by automatic annotation (unreviewed entries).

Sub-pathway: L-valine from pyruvate
Step 1 of 4: acetolactate synthase (EC 2.2.1.6). Genes: ilvH (ICMP_404, C5WD51), ilvI (ICMP_405, C5WD52)
  2 pyruvate + H(+) = (2S)-2-acetolactate + CO2 [RHEA:25249]
Step 2 of 4: ketol-acid reductoisomerase (NADP(+)) (EC 1.1.1.86); ketol-acid reductoisomerase [NAD(P)(+)] (EC 1.1.1.383). Genes: ilvC (ICMP_038, C5WC48)
  (2R)-2,3-dihydroxy-3-methylbutanoate + NADP(+) = (2S)-2-acetolactate + NADPH + H(+) [RHEA:22068]
  (2R,3R)-2,3-dihydroxy-3-methylpentanoate + NADP(+) = (S)-2-ethyl-2-hydroxy-3-oxobutanoate + NADPH + H(+) [RHEA:13493]
Step 3 of 4: dihydroxy-acid dehydratase (EC 4.2.1.9). Genes: ilvD (ICMP_036, C5WC46)
  (2R,3R)-2,3-dihydroxy-3-methylpentanoate = (S)-3-methyl-2-oxopentanoate + H2O [RHEA:27694]
  (2R)-2,3-dihydroxy-3-methylbutanoate = 3-methyl-2-oxobutanoate + H2O [RHEA:24809]

Pathway: L-valine biosynthesis (amino-acid biosynthesis) in Candidatus Ishikawaella capsulata Mpkobe.
